Pathway: Amino sugar and nucleotide sugar metabolism - Phaeobacter bryozoorum
KEGG pathway pbrz00520
Organism: Phaeobacter bryozoorum (Prokaryotes > Bacteria > Alphaproteobacteria > Phaeobacter)
Genes are placed on KEGG's reference pathway by orthology. The organism may not use every step.
Only part of this genome's gene assignments is listed here.
Class: Metabolism > Glycan biosynthesis and metabolism

## UDP-MurNAc biosynthesis, Fru-6P => UDP-MurNAc (module M00995, complete in this genome)
(1) D-Fructose 6-phosphate => D-Glucosamine 6-phosphate. Reaction R00768.
(2) D-Glucosamine 6-phosphate <=> alpha-D-Glucosamine 1-phosphate. Reaction R02060.
(3) alpha-D-Glucosamine 1-phosphate => N-Acetyl-alpha-D-glucosamine 1-phosphate. Acetyl-CoA + alpha-D-Glucosamine 1-phosphate <=> CoA + N-Acetyl-alpha-D-glucosamine 1-phosphate (R05332, EC 2.3.1.157). Catalysed by bifunctional UDP-N-acetylglucosamine pyrophosphorylase / glucosamine-1-phosphate N-acetyltransferase: glmU (ACEQPH_13275).
(4) N-Acetyl-alpha-D-glucosamine 1-phosphate => UDP-N-acetyl-alpha-D-glucosamine. UTP + N-Acetyl-alpha-D-glucosamine 1-phosphate <=> Diphosphate + UDP-N-acetyl-alpha-D-glucosamine (R00416, EC 2.7.7.23). Catalysed by bifunctional UDP-N-acetylglucosamine pyrophosphorylase / glucosamine-1-phosphate N-acetyltransferase: glmU.
(5) UDP-N-acetyl-alpha-D-glucosamine => UDP-N-acetyl-3-(1-carboxyvinyl)-D-glucosamine. Phosphoenolpyruvate + UDP-N-acetyl-alpha-D-glucosamine <=> UDP-N-acetyl-3-(1-carboxyvinyl)-D-glucosamine + Orthophosphate (R00660, EC 2.5.1.7). Catalysed by UDP-N-acetylglucosamine 1-carboxyvinyltransferase: murA (ACEQPH_02840).
(6) UDP-N-acetyl-3-(1-carboxyvinyl)-D-glucosamine => UDP-N-acetylmuramate. Reaction R03191 or R03192.

## Modules complete in this genome
* UDP-GlcNAc biosynthesis, prokaryotes, Fru-6P => UDP-GlcNAc (M00909)
* UDP-MurNAc biosynthesis, Fru-6P => UDP-MurNAc (M00995)
